D-Amino acid metabolism - Hymenobacter sp. PAMC 26628
KEGG pathway hyz00470
Organism: Hymenobacter sp. PAMC 26628 (Prokaryotes > Bacteria > Bacteroidota > Hymenobacter)
Projected from a reference pathway through KEGG orthologs, so not all of it need apply to this organism.
Class: Metabolism > Metabolism of other amino acids

## Reactions
* L-Alanine <=> D-Alanine (R00401, EC 5.1.1.1). Catalysed by Alr-MurF fusion protein: AXW84_19115.
* D-Glutamine => D-Glutamate. D-Glutamine + H2O <=> D-Glutamate + Ammonia (R01579, EC 3.5.1.2). Catalysed by phosphoribosylformylglycinamidine synthase subunit PurQ / glutaminase: AXW84_02155.
* D-Glutamate => UDP-N-acetylmuramoyl-L-alanyl-D-glutamate. ATP + UDP-N-acetylmuramoyl-L-alanine + D-Glutamate <=> ADP + Orthophosphate + UDP-N-acetylmuramoyl-L-alanyl-D-glutamate (R02783, EC 6.3.2.9). Catalysed by UDP-N-acetylmuramoylalanine--D-glutamate ligase: AXW84_06305.
* N-Acetyl-D-glutamate <=> N-Acetyl-L-glutamate (R13097, EC 5.1.1.25). Catalysed by L-Ala-D/L-Glu epimerase / N-acetyl-D-glutamate racemase: AXW84_05505.
* L-Glutamate <=> D-Glutamate (R00260, EC 5.1.1.3). Catalysed by glutamate racemase: AXW84_13645.
* LL-2,6-Diaminoheptanedioate <=> meso-2,6-Diaminoheptanedioate (R02735, EC 5.1.1.7). Catalysed by diaminopimelate epimerase: AXW84_17670.
* meso-2,6-Diaminoheptanedioate => L-Lysine. meso-2,6-Diaminoheptanedioate <=> L-Lysine + CO2 (R00451, EC 4.1.1.20). Catalysed by diaminopimelate decarboxylase: AXW84_22680.
